Lipopolysaccharide biosynthesis in Aeromonas bestiarum
Subsystem of Aeromonas_bestiarum_S24_bc24_testmultiplegenomes (TheMEMOLab/SalmonMicrobialGenomeAtlas_SMGA), a genome-scale metabolic model of Aeromonas bestiarum. It holds 30 reactions and 21 genes.

1. 3-deoxy-D-manno-octulosonic-acid 8-phosphate synthease, reversible
   D-Arabinose 5-phosphate + H2O + Phosphoenolpyruvate <-> 3-Deoxy-D-manno-octulosonate 8-phosphate + phosphate  (cytosol)
   Genes: Aeromonas_bestiarum_S24_bc24__testmultiplegenomes.RAST.CDS.1844

2. 3-deoxy-manno-octulosonate-8-phosphatase, EC 3.1.3.45
   H2O + 3-Deoxy-D-manno-octulosonate 8-phosphate -> 3-Deoxy-D-manno-2-octulosonate + phosphate  (cytosol)
   Genes: Aeromonas_bestiarum_S24_bc24__testmultiplegenomes.RAST.CDS.1014

3. 3-deoxy-manno-octulosonate cytidylyltransferase, EC 2.7.7.38
   CTP + 3-Deoxy-D-manno-2-octulosonate -> CMP-3-deoxy-D-manno-octulosonate + Diphosphate  (cytosol)
   Genes: Aeromonas_bestiarum_S24_bc24__testmultiplegenomes.RAST.CDS.2226

4. 3-deoxy-D-manno-octulosonic acid transferase
   CMP-3-deoxy-D-manno-octulosonate + KDO-lipid IV(A) <-> CMP + H+ + KDO(2)-lipid IV(A)  (cytosol)
   Genes: Aeromonas_bestiarum_S24_bc24__testmultiplegenomes.RAST.CDS.527

5. Endotoxin Synthesis (lauroyl transferase), EC 2.3.1.241
   Dodecanoyl-ACP (n-C12:0ACP) + KDO(2)-lipid IV(A) -> acyl carrier protein + KDO(2)-lipid IV(A) with laurate  (cytosol)
   Genes: Aeromonas_bestiarum_S24_bc24__testmultiplegenomes.RAST.CDS.1212 or Aeromonas_bestiarum_S24_bc24__testmultiplegenomes.RAST.CDS.3034 or Aeromonas_bestiarum_S24_bc24__testmultiplegenomes.RAST.CDS.3033

6. Endotoxin Synthesis (myristoyl transferase), EC 2.3.1.243
   KDO(2)-lipid IV(A) with laurate + Myristoyl-ACP (n-C14:0ACP) -> acyl carrier protein + KDO(2)-lipid (A)  (cytosol)

7. heptosyltransferase I (LPS core synthesis), EC 2.4
   ADP-L-glycero-D-manno-heptose + KDO(2)-lipid (A) -> ADP + H+ + heptosyl-kdo2-lipidA  (cytosol)
   Genes: Aeromonas_bestiarum_S24_bc24__testmultiplegenomes.RAST.CDS.2654

8. heptosyltransferase II (LPS core synthesis), EC 2
   ADP-L-glycero-D-manno-heptose + heptosyl-kdo2-lipidA -> ADP + H+ + heptosyl-heptosyl-kdo2-lipidA  (cytosol)
   Genes: Aeromonas_bestiarum_S24_bc24__testmultiplegenomes.RAST.CDS.581 or Aeromonas_bestiarum_S24_bc24__testmultiplegenomes.RAST.CDS.528 or Aeromonas_bestiarum_S24_bc24__testmultiplegenomes.RAST.CDS.530

9. LPS heptose kinase I (LPS core synthesis)
   ATP + heptosyl-heptosyl-kdo2-lipidA -> ADP + H+ + phospho-heptosyl-heptosyl-kdo2-lipidA  (cytosol)

10. heptosyltransferase III (LPS core synthesis)
   ADP-L-glycero-D-manno-heptose + phospho-heptosyl-heptosyl-kdo2-lipidA -> ADP + H+ + heptosyl-phospho-heptosyl-heptosyl-kdo2-lipidA  (cytosol)

11. LPS heptose kinase II (LPS core synthesis)
   ATP + heptosyl-phospho-heptosyl-heptosyl-kdo2-lipidA -> ADP + H+ + phospho-heptosyl-phospho-heptosyl-heptosyl-kdo2-lipidA  (cytosol)

12. 3-deoxy-D-manno-octulosonic acid transferase III (LPS core biosynthesis)
   CMP-3-deoxy-D-manno-octulosonate + phospho-heptosyl-phospho-heptosyl-heptosyl-kdo2-lipidA -> CMP + H+ + kdo-phospho-heptosyl-phospho-heptosyl-heptosyl-kdo2-lipidA  (cytosol)

13. rhamnosyltransferase I (LPS core biosynthesis)
   dTDP-L-rhamnose + kdo-phospho-heptosyl-phospho-heptosyl-heptosyl-kdo2-lipidA -> dTDP + H+ + inner core oligosaccharide lipid A (E coli)  (cytosol)

14. glucosyltransferase I (LPS core synthesis)
   inner core oligosaccharide lipid A (E coli) + UDPglucose -> glucosyl-inner core oligosaccharide lipid A + H+ + UDP  (cytosol)

15. galactosyltransferase I (LPS core synthesis)
   glucosyl-inner core oligosaccharide lipid A + UDPglucose -> galactosyl-glucosyl-inner core oligosaccharide lipid A + H+ + UDP  (cytosol)

16. glucosyltransferase II (LPS core synthesis)
   galactosyl-glucosyl-inner core oligosaccharide lipid A + UDPglucose -> glucosyl-galactosyl-glucosyl-inner core oligosaccharide lipid A + H+ + UDP  (cytosol)

17. glucosyltransferase III (LPS core synthesis)
   glucosyl-galactosyl-glucosyl-inner core oligosaccharide lipid A + UDPglucose -> glucosyl-glucosyl-galactosyl-glucosyl-inner core oligosaccharide lipid A + H+ + UDP  (cytosol)

18. heptosyltransferase IV (LPS core synthesis), EC 2.4.1.56
   ADP-L-glycero-D-manno-heptose + glucosyl-glucosyl-galactosyl-glucosyl-inner core oligosaccharide lipid A -> ADP + core oligosaccharide lipid A + H+  (cytosol)

19. 3-deoxy-D-manno-octulosonic acid transferase, EC 2.4.99.12
   CMP-3-deoxy-D-manno-octulosonate + 2,3,23-Tetrakis(beta-hydroxymyristoyl)-D-glucosaminyl-1,6-beta-D-glucosamine 1,4-bisphosphate -> CMP + H+ + KDO-lipid IV(A)  (cytosol)
   Genes: Aeromonas_bestiarum_S24_bc24__testmultiplegenomes.RAST.CDS.527

20. sedoheptulose 7-phosphate isomerase (reversible)
   Sedoheptulose 7-phosphate <-> D-Glycero-D-manno-heptose 7-phosphate  (cytosol)
   Genes: Aeromonas_bestiarum_S24_bc24__testmultiplegenomes.RAST.CDS.3494

21. D-glycero-D-manno-heptose 7-phosphate kinase
   ATP + D-Glycero-D-manno-heptose 7-phosphate -> ADP + D-Glycero-D-manno-heptose 1,7-bisphosphate + H+  (cytosol)
   Genes: Aeromonas_bestiarum_S24_bc24__testmultiplegenomes.RAST.CDS.1213 or Aeromonas_bestiarum_S24_bc24__testmultiplegenomes.RAST.CDS.1213

22. D-glycero-D-manno-heptose 1,7-bisphosphate phosphatase
   D-Glycero-D-manno-heptose 1,7-bisphosphate + H2O -> D-Glycero-D-manno-heptose 1-phosphate + phosphate  (cytosol)
   Genes: Aeromonas_bestiarum_S24_bc24__testmultiplegenomes.RAST.CDS.927

23. D-glycero-D-manno-hepose 1-phosphate adenyltransferase, EC 2.7.7.70
   ATP + D-Glycero-D-manno-heptose 1-phosphate + H+ -> ADP-D-glycero-D-manno-heptose + Diphosphate  (cytosol)
   Genes: Aeromonas_bestiarum_S24_bc24__testmultiplegenomes.RAST.CDS.1213 or Aeromonas_bestiarum_S24_bc24__testmultiplegenomes.RAST.CDS.1213

24. ADP-D-glycero-D-manno-heptose epimerase, EC 5.1.3.20
   ADP-D-glycero-D-manno-heptose -> ADP-L-glycero-D-manno-heptose  (cytosol)
   Genes: Aeromonas_bestiarum_S24_bc24__testmultiplegenomes.RAST.CDS.747

25. dTDP-4-dehydrorhamnose reductase, reversible
   dTDP-4-dehydro-6-deoxy-L-mannose(2-) + H+ + NADPH <-> dTDP-L-rhamnose + NADP+  (cytosol)
   Genes: Aeromonas_bestiarum_S24_bc24__testmultiplegenomes.RAST.CDS.2116

26. UDP-3-O-acetylglucosamine deacetylase, EC 3.5.1.108
   H2O + UDP-3-O-(3-hydroxytetradecanoyl)-N-acetylglucosamine -> Acetate + UDP-3-O-(3-hydroxytetradecanoyl)-D-glucosamine  (cytosol)
   Genes: Aeromonas_bestiarum_S24_bc24__testmultiplegenomes.RAST.CDS.1107

27. UDP-3-O-(3-hydroxymyristoyl)glucosamine acyltransferase, EC 2.3.1.191
   (R)-3-Hydroxytetradecanoyl-[acyl-carrier protein] + UDP-3-O-(3-hydroxytetradecanoyl)-D-glucosamine -> acyl carrier protein + H+ + UDP-2,3-bis(3-hydroxytetradecanoyl)glucosamine  (cytosol)
   Genes: Aeromonas_bestiarum_S24_bc24__testmultiplegenomes.RAST.CDS.3954

28. Lipid A disaccaride synthase, EC 2.4.1.182
   2,3-Bis(3-hydroxytetradecanoyl)-beta-D-glucosaminyl 1-phosphate + UDP-2,3-bis(3-hydroxytetradecanoyl)glucosamine -> H+ + Lipid A Disaccharide + UDP  (cytosol)
   Genes: Aeromonas_bestiarum_S24_bc24__testmultiplegenomes.RAST.CDS.3951

29. Tetraacyldisaccharide 4kinase, EC 2.7.1.130
   ATP + Lipid A Disaccharide -> ADP + H+ + 2,3,23-Tetrakis(beta-hydroxymyristoyl)-D-glucosaminyl-1,6-beta-D-glucosamine 1,4-bisphosphate  (cytosol)
   Genes: Aeromonas_bestiarum_S24_bc24__testmultiplegenomes.RAST.CDS.2224

30. UDP-sugar hydrolase, EC 3.6.1.54
   H2O + UDP-2,3-bis(3-hydroxytetradecanoyl)glucosamine -> 2 H+ + 2,3-Bis(3-hydroxytetradecanoyl)-beta-D-glucosaminyl 1-phosphate + UMP  (cytosol)
   Genes: Aeromonas_bestiarum_S24_bc24__testmultiplegenomes.RAST.CDS.2295

Genes: Aeromonas_bestiarum_S24_bc24__testmultiplegenomes.RAST.CDS.747, Aeromonas_bestiarum_S24_bc24__testmultiplegenomes.RAST.CDS.527, Aeromonas_bestiarum_S24_bc24__testmultiplegenomes.RAST.CDS.1212, Aeromonas_bestiarum_S24_bc24__testmultiplegenomes.RAST.CDS.3034, Aeromonas_bestiarum_S24_bc24__testmultiplegenomes.RAST.CDS.3033, Aeromonas_bestiarum_S24_bc24__testmultiplegenomes.RAST.CDS.1213, Aeromonas_bestiarum_S24_bc24__testmultiplegenomes.RAST.CDS.927, Aeromonas_bestiarum_S24_bc24__testmultiplegenomes.RAST.CDS.2654, Aeromonas_bestiarum_S24_bc24__testmultiplegenomes.RAST.CDS.581, Aeromonas_bestiarum_S24_bc24__testmultiplegenomes.RAST.CDS.528, Aeromonas_bestiarum_S24_bc24__testmultiplegenomes.RAST.CDS.530, Aeromonas_bestiarum_S24_bc24__testmultiplegenomes.RAST.CDS.2226, Aeromonas_bestiarum_S24_bc24__testmultiplegenomes.RAST.CDS.1014, Aeromonas_bestiarum_S24_bc24__testmultiplegenomes.RAST.CDS.1844, Aeromonas_bestiarum_S24_bc24__testmultiplegenomes.RAST.CDS.3951, Aeromonas_bestiarum_S24_bc24__testmultiplegenomes.RAST.CDS.3494, Aeromonas_bestiarum_S24_bc24__testmultiplegenomes.RAST.CDS.2116, Aeromonas_bestiarum_S24_bc24__testmultiplegenomes.RAST.CDS.2224, Aeromonas_bestiarum_S24_bc24__testmultiplegenomes.RAST.CDS.3954, Aeromonas_bestiarum_S24_bc24__testmultiplegenomes.RAST.CDS.1107, Aeromonas_bestiarum_S24_bc24__testmultiplegenomes.RAST.CDS.2295